Amino acids and related molecules in Stenotrophomonas acidaminiphila ZAC14D2 NAIMI4 2
Subsystem of EMBL GEMs Stenotrophomonas acidaminiphila ZAC14D2 NAIMI4 2, a genome-scale metabolic model of Stenotrophomonas acidaminiphila ZAC14D2 NAIMI4 2. It holds 7 reactions and 4 genes.
The model file names no subsystems; reactions are grouped by the subsystem or pathway that their identifiers have in BiGG, VMH, KEGG or MetaCyc, so a group may be only a fragment of its pathway.

- L-Arginine + H2O => Urea + L Ornithine in the cytosol. Arginase (EC 3.5.3.1), encoded by WP_054667987.1.
- Carbamoyl phosphate + L Ornithine <=> L-Citrulline + H+ + Phosphate in the cytosol. Ornithine carbamoyltransferase (EC 2.1.3.3), encoded by WP_054665058.1.
- (R)-2,3-Dihydroxy-3-methylpentanoate => H2O + R 2 Oxo 3 methylpentanoate in the cytosol. Dihydroxy acid dehydratase  2 3 dihydroxy 3 methylpentanoate, no gene assigned.
- H2O + L-Isoleucine + NAD+ <=> H+ + NADH + Ammonium + R 2 Oxo 3 methylpentanoate in the cytosol. Isoleucine dehydrogenase (EC 1.4.1.20, 1.4.1.9), encoded by F0P95_RS09560 [WP_054664416_1].
- CoA + NAD+ + S Methylmalonate semialdehyde => CO2 + NADH + Propanoyl-CoA in the cytosol. Methylmalonate semialdehyde dehydrogenase  acylating, no gene assigned.
- Reduced thioredoxin + L methionine R oxide => H2O + L-Methionine + Oxidized thioredoxin in the cytosol. L methionine R oxide reductase  trdrd, encoded by WP_028876940.1.
- Hydrogen peroxide + L-Methionine => H2O + L methionine R oxide in the cytosol. L methionine R oxide  H2O2, encoded by WP_028876940.1.

Genes: WP_054667987.1, F0P95_RS09560, WP_028876940.1, WP_054665058.1